A KEGG organism pathway
Organism: Ahaetulla prasina (Asian vine snake) (Eukaryotes > Animals > Reptiles > Squamata)
Genes are placed on KEGG's reference pathway by orthology. The organism may not use every step.

Reactions:
  (Glc)3 (GlcNAc)2 (Man)9 (PP-Dol)1 + Protein asparagine => Dolichyl diphosphate + (Glc)3 (GlcNAc)2 (Man)9 (Asn)1. Protein asparagine + G00008 <=> Dolichyl diphosphate + G00009 (R05976, EC 2.4.99.18). Catalysed by dolichyl-diphosphooligosaccharide---protein glycosyltransferase subunit 4: OST4 (131188968); dolichyl-diphosphooligosaccharide---protein glycosyltransferase: STT3B (131198699), STT3A (131203969); dolichyl-diphosphooligosaccharide---protein glycosyltransferase subunit 1 (ribophorin I): RPN1 (131190789); dolichyl-diphosphooligosaccharide---protein glycosyltransferase subunit 2 (ribophorin II): RPN2 (131194878); dolichyl-diphosphooligosaccharide---protein glycosyltransferase subunit DAD1/OST2: DAD1 (131198683); dolichyl-diphosphooligosaccharide---protein glycosyltransferase subunit DDOST/WBP1: DDOST (131187236); dolichyl-diphosphooligosaccharide---protein glycosyltransferase subunit MAGT1/TUSC3: TUSC3 (131203394), MAGT1 (131205114); oligosaccharyltransferase complex subunit OSTC: OSTC (131203265); transmembrane protein 258: TMEM258 (131184380); dolichyl-diphosphooligosaccharide--protein glycosyltransferase subunit KCP2: KRTCAP2 (131186733).
  (GlcNAc)2 (Man)9 (Asn)1 => (GlcNAc)2 (Man)8 (Asn)1. H2O + G00011 <=> D-Mannose + G10694 (R06722, EC 3.2.1.209). Catalysed by endoplasmic reticulum Man9GlcNAc2 1,2-alpha-mannosidase: MAN1B1 (131186017).
  (GlcNAc)2 (Man)8 (Asn)1 => (GlcNAc)2 (Man)5 (Asn)1. G10694 + 3 H2O <=> G00012 + 3 D-Mannose (R12479, EC 3.2.1.113). Catalysed by mannosyl-oligosaccharide alpha-1,2-mannosidase: MAN1A2 (131191431), MAN1A1 (131193103), MAN1C1 (131204141).
  (GlcNAc)2 (Man)5 (Asn)1 => (GlcNAc)3 (Man)5 (Asn)1. UDP-N-acetyl-D-glucosamine + G00012 <=> UDP + G00013 (R05983, EC 2.4.1.101). Catalysed by alpha-1,3-mannosyl-glycoprotein beta-1,2-N-acetylglucosaminyltransferase: MGAT1 (131191207).
  (GlcNAc)3 (Man)5 (Asn)1 => (GlcNAc)3 (Man)3 (Asn)1. G00013 + 2 H2O <=> G00014 + 2 alpha-D-Mannose (R05984, EC 3.2.1.114). Catalysed by alpha-mannosidase II: MAN2A2 (131184847), MAN2A1 (131190475).
  (GlcNAc)3 (Man)3 (Asn)1 => (GlcNAc)4 (Man)3 (Asn)1. UDP-N-acetyl-D-glucosamine + G00014 <=> UDP + G00015 (R05985, EC 2.4.1.143). Catalysed by alpha-1,6-mannosyl-glycoprotein beta-1,2-N-acetylglucosaminyltransferase: MGAT2 (131188120).
  (GlcNAc)4 (Man)3 (Asn)1 => Core fucose. GDP-L-fucose + G00015 <=> GDP + Core fucose (R05988, EC 2.4.1.68). Catalysed by glycoprotein 6-alpha-L-fucosyltransferase: FUT8 (131187497).
  Core fucose => (Gal)2 (GlcNAc)4 (LFuc)1 (Man)3 (Asn)1. 2 UDP-D-galactose + Core fucose <=> 2 UDP + G00017 (R05989, EC 2.4.1.38). Catalysed by beta-1,4-galactosyltransferase 1: 131189543; beta-1,4-galactosyltransferase 2: B4GALT2 (131194080); beta-1,4-galactosyltransferase 3: B4GALT3 (131186653), 131199570, 131204495.
  (GlcNAc)3 (Man)3 (Asn)1 => (GlcNAc)3 (LFuc)1 (Man)3 (Asn)1. GDP-L-fucose + G00014 <=> GDP + G10770 (R09319, EC 2.4.1.68). Catalysed by glycoprotein 6-alpha-L-fucosyltransferase: FUT8.
  (Gal)1 (GlcNAc)3 (LFuc)1 (Man)3 (Asn)1 => (Gal)1 (GlcNAc)2 (LFuc)1 (Man)3 (Asn)1. G13057 + H2O <=> N-Acetyl-D-glucosamine + G13058 (R09323, EC 3.2.1.52). Catalysed by hexosaminidase: 131185020, HEXD (131189767).
  UDP-N-acetyl-D-glucosamine + N-Acetyl-D-glucosaminyldiphosphodolichol <=> UDP + N,N'-Chitobiosyldiphosphodolichol (R05970, EC 2.4.1.141). Catalysed by beta-1,4-N-acetylglucosaminyltransferase: ALG13 (131183890).
  GDP-D-mannose + N,N'-Chitobiosyldiphosphodolichol <=> GDP + G00003 (R05972, EC 2.4.1.142). Catalysed by beta-1,4-mannosyltransferase: ALG1 (131185030).
  GDP-D-mannose + G00003 <=> GDP + G00004 (R05973, EC 2.4.1.132). Catalysed by alpha-1,3/alpha-1,6-mannosyltransferase: ALG2 (131198495).
  UDP-N-acetyl-D-glucosamine + G00015 <=> UDP + G00020 (R05987, EC 2.4.1.145). Catalysed by alpha-1,3-mannosylglycoprotein beta-1,4-N-acetylglucosaminyltransferase A/B: MGAT4B (131193547), MGAT4A (131200071), MGAT4D (131203106).
  G00005 + GDP-D-mannose <=> G10526 + GDP (R06127, EC 2.4.1.131). Catalysed by alpha-1,2-mannosyltransferase: ALG11 (131196727).
  G10526 + GDP-D-mannose <=> G00006 + GDP (R06128, EC 2.4.1.131). Catalysed by alpha-1,2-mannosyltransferase: ALG11.
  GDP-D-mannose + G00004 <=> GDP + G00005 (R06238, EC 2.4.1.257). Catalysed by alpha-1,3/alpha-1,6-mannosyltransferase: ALG2.
  Dolichyl phosphate D-mannose + G00006 <=> Dolichyl phosphate + G10595 (R06258, EC 2.4.1.258). Catalysed by alpha-1,3-mannosyltransferase: ALG3 (131200883).
  Dolichyl phosphate D-mannose + G10596 <=> Dolichyl phosphate + G10597 (R06260, EC 2.4.1.260). Catalysed by alpha-1,6-mannosyltransferase: ALG12 (131202508).
  Dolichyl phosphate D-mannose + G10597 <=> Dolichyl phosphate + G00007 (R06261, EC 2.4.1.261). Catalysed by alpha-1,2-mannosyltransferase: ALG9 (131203898).

Interactions and regulation (reference wiring, genes placed by orthology):
  MAN1B1 is linked to MAN1A2/MAN1A1/MAN1C1 (relation type not given).
  MAN1A2/MAN1A1/MAN1C1 is linked to MGAT1 (relation type not given).
  MGAT1 is linked to MAN2A2/MAN2A1 (relation type not given).
  MAN2A2/MAN2A1 is linked to MGAT2 (relation type not given).

Other genes on the map:
  ST3GAL3 (131194467): CMP-N-acetylneuraminate-beta-1,4-galactoside alpha-2,3-sialyltransferase isoform X1 [K00781; EC 2.4.3.6]
  B4GALNT3 (131201898): beta-1,4-N-acetylgalactosaminyltransferase 3 isoform X1 [K09656; EC 2.4.1.244]
  B4GALNT4 (131184650): N-acetyl-beta-glucosaminyl-glycoprotein 4-beta-N-acetylgalactosaminyltransferase 1 isoform X1 [K09657; EC 2.4.1.244]
  CHST8 (131183982): carbohydrate 4-sulfotransferase 8 [K09672; EC 2.8.2.-]
  CHST9 (131195759): carbohydrate 4-sulfotransferase 9 [K09673; EC 2.8.2.-]
  HEXA (131184637): beta-hexosaminidase subunit alpha [K12373; EC 3.2.1.52]
  HEXB (131191246): beta-hexosaminidase subunit beta isoform X1 [K12373; EC 3.2.1.52]
  131187442: alpha-1,3-mannosyl-glycoprotein 4-beta-N-acetylglucosaminyltransferase C-like [K13748; EC 2.4.1.201, 2.4.1.145]
  131194758: alpha-1,6-mannosyl-glycoprotein 4-beta-N-acetylglucosaminyltransferase-like [K13748; EC 2.4.1.201, 2.4.1.145]
  MGAT4C (131202378): alpha-1,3-mannosyl-glycoprotein 4-beta-N-acetylglucosaminyltransferase C [K13748; EC 2.4.1.201, 2.4.1.145]

Name of this pathway: Various types of N-glycan biosynthesis - Ahaetulla prasina (Asian vine snake)
KEGG pathway apri00513
Class: Metabolism > Glycan biosynthesis and metabolism

Modules complete in this genome:
  N-glycosylation by oligosaccharyltransferase (M00072)
